L-phenylalanine degradation in Bradyrhizobium diazoefficiens USDA 110

Class: Amino-acid degradation. Proteins placed by automatic annotation (unreviewed entries).

Other members. Genes: fah (Q89XH2)
